EMBL GEMs Pluralibacter gergoviae FB2: Central Metabolism
Organism: Pluralibacter gergoviae FB2
4 reactions and 6 genes.
The model file names no subsystems; reactions are grouped by the subsystem or pathway that their identifiers have in BiGG, VMH, KEGG or MetaCyc, so a group may be only a fragment of its pathway.

1. Gamma-hydroxybutyrate dehydrogenase (NADPH) (GHBDHy), EC 1.1.1.-, 1.1.1.
   H+ + NADPH + Succinic semialdehyde <=> Gamma-hydroxybutyrate + NADP+  (cytosol)
   Genes: WP_043083037.1

2. Inositol 2-dehydrogenase (INS2D), EC 1.1.1.18
   Myo-Inositol + NAD+ => H+ + NADH + 2-Inosose  (cytosol)
   Genes: WP_043081340.1 or iolG [WP_043081344_1]

3. 3-oxoacid CoA-transferase (Succinyl-CoA: acetoacetate) (OCOAT1), EC 2.8.3.5
   Acetoacetate + Succinyl-CoA => Acetoacetyl-CoA + Succinate  (cytosol)
   Genes: A8H26_RS19585 [WP_043083293_1] or WP_043083296.1 or (A8H26_RS19585 [WP_043083293_1] and WP_043083296.1)

4. Pyruvate synthase (POR)
   CoA + Pyruvate + Ferredoxin (oxidized form 4:2) => Acetyl-CoA + CO2 + H+ + Ferredoxin (reduced form 4:2)  (cytosol)
   Genes: WP_043083470.1

Genes: WP_043083037.1, WP_043081340.1, iolG, A8H26_RS19585, WP_043083296.1, WP_043083470.1